Nitrospira sp. isolate NOB03 (Dengtongchu/Genome-metabolic-model): ATP-driven transport
Organism: Nitrospira sp.
10 reactions and 4 genes.
The model file names no subsystems; reactions are grouped by the subsystem or pathway that their identifiers have in BiGG, VMH, KEGG or MetaCyc, so a group may be only a fragment of its pathway.

1. L-arginine transport via ABC system, EC 3.6.3.21
   L-Arginine [extracellular space] + ATP [cytosol] + H2O [cytosol] → ADP [cytosol] + L-Arginine [cytosol] + H+ [cytosol] + Phosphate [cytosol]
   Genes: MEX5219113_1 or MEX5220125_1
   Rhea 29879, 29880; MetaNetX MNXR95952

2. L-asparagine transport via ABC system
   L-Asparagine [extracellular space] + ATP [cytosol] + H2O [cytosol] → ADP [cytosol] + L-Asparagine [cytosol] + H+ [cytosol] + Phosphate [cytosol]
   Genes: MEX5219113_1
   MetaNetX MNXR96065

3. Glycine transport via ABC system
   ATP [cytosol] + Glycine [extracellular space] + H2O [cytosol] → ADP [cytosol] + Glycine [cytosol] + H+ [cytosol] + Phosphate [cytosol]
   Genes: MEX5219113_1
   MetaNetX MNXR100367

4. L-lysine transport via ABC system, EC 3.6.3.21
   ATP [cytosol] + H2O [cytosol] + L-Lysine [extracellular space] → ADP [cytosol] + H+ [cytosol] + L-Lysine [cytosol] + Phosphate [cytosol]
   Genes: MEX5219113_1
   Rhea 29887, 29888; MetaNetX MNXR101265

5. NAabc
   ATP [cytosol] + H2O [cytosol] + Sodium [extracellular space] → ADP [cytosol] + H+ [cytosol] + Sodium [cytosol] + Phosphate [cytosol]
   Genes: MEX5216770_1

6. PHEabc
   ATP [cytosol] + H2O [cytosol] + L-Phenylalanine [extracellular space] → ADP [cytosol] + H+ [cytosol] + L-Phenylalanine [cytosol] + Phosphate [cytosol]
   Genes: MEX5219113_1

7. L-serine transport via ABC system
   ATP [cytosol] + H2O [cytosol] + L-Serine [extracellular space] → ADP [cytosol] + H+ [cytosol] + Phosphate [cytosol] + L-Serine [cytosol]
   Genes: MEX5219113_1
   MetaNetX MNXR104351

8. L-threonine transport via ABC system
   ATP [cytosol] + H2O [cytosol] + L-Threonine [extracellular space] → ADP [cytosol] + H+ [cytosol] + Phosphate [cytosol] + L-Threonine [cytosol]
   Genes: MEX5216798_1 or MEX5219113_1
   MetaNetX MNXR104849

9. TRPabc
   ATP [cytosol] + H2O [cytosol] + L-Tryptophan [extracellular space] → ADP [cytosol] + H+ [cytosol] + Phosphate [cytosol] + L-Tryptophan [cytosol]
   Genes: MEX5219113_1

10. TYRabc
   ATP [cytosol] + H2O [cytosol] + L-Tyrosine [extracellular space] → ADP [cytosol] + H+ [cytosol] + Phosphate [cytosol] + L-Tyrosine [cytosol]
   Genes: MEX5219113_1